Streptomycin biosynthesis - Methylomonas denitrificans
KEGG pathway mdn00521
Organism: Methylomonas denitrificans (Prokaryotes > Bacteria > other Gammaproteobacteria > Methylomonas)
The steps and any description are KEGG's general ones. This genome's genes are matched to them by orthology.
Class: Metabolism > Biosynthesis of other secondary metabolites

## dTDP-L-Rha biosynthesis, Glc-1P => dTDP-L-Rha (module M00793, complete in this genome)
1. D-Glucose 1-phosphate => dTDP-glucose. dTTP + D-Glucose 1-phosphate <=> Diphosphate + dTDP-glucose (R02328, EC 2.7.7.24). Catalysed by glucose-1-phosphate thymidylyltransferase: JT25_001230.
2. dTDP-glucose => dTDP-4-oxo-6-deoxy-D-glucose. dTDP-glucose <=> dTDP-4-oxo-6-deoxy-D-glucose + H2O (R06513, EC 4.2.1.46). Catalysed by dTDP-glucose 4,6-dehydratase: JT25_001240.
3. dTDP-4-oxo-6-deoxy-D-glucose <=> dTDP-4-dehydro-beta-L-rhamnose (R06514, EC 5.1.3.13). Catalysed by dTDP-4-dehydrorhamnose 3,5-epimerase: JT25_001225.
4. dTDP-4-dehydro-beta-L-rhamnose => dTDP-L-rhamnose. dTDP-L-rhamnose + NADP+ <=> dTDP-4-dehydro-beta-L-rhamnose + NADPH + H+ (R02777, EC 1.1.1.133). Catalysed by dTDP-4-dehydrorhamnose reductase: JT25_001220, JT25_001235.

## Further reactions
D-Glucose 1-phosphate <=> D-Glucose 6-phosphate (R08639, EC 5.4.2.2). Catalysed by phosphoglucomutase: JT25_012065; phosphomannomutase / phosphoglucomutase: JT25_013415.
1D-myo-Inositol 3-phosphate => myo-Inositol. 1D-myo-Inositol 3-phosphate + H2O <=> myo-Inositol + Orthophosphate (R01187, EC 3.1.3.25). Catalysed by myo-inositol-1(or 4)-monophosphatase: JT25_001980, JT25_003480, JT25_014380.
D-Glucose => D-Glucose 6-phosphate. ATP + D-Glucose <=> ADP + D-Glucose 6-phosphate (R00299, EC 2.7.1.2). Catalysed by glucokinase: JT25_013250.

## Modules complete in this genome
dTDP-L-Rha biosynthesis, Glc-1P => dTDP-L-Rha (M00793)
